A KEGG organism pathway
Organism: Bacillus albus (Prokaryotes > Bacteria > Bacilli > Bacillus)
Derived from the reference map by orthology, which does not show that the pathway is active here.

Reactions
  4-Methylcatechol => 2-Hydroxy-5-methyl-cis,cis-muconic semialdehyde. 4-Methylcatechol + Oxygen <=> 2-Hydroxy-5-methyl-cis,cis-muconic semialdehyde (R05295, EC 1.13.11.2). Catalysed by catechol 2,3-dioxygenase: QRY64_20280, QRY64_24695.
  2-Hydroxy-5-methyl-cis,cis-muconate <=> 2-Oxo-5-methyl-cis-muconate (R05389, EC 5.3.2.6). Catalysed by 4-oxalocrotonate tautomerase: QRY64_29670.
  2,3-Dihydroxytoluene => 2-Hydroxy-6-keto-2,4-heptadienoate. 2,3-Dihydroxytoluene + Oxygen <=> 2-Hydroxy-6-keto-2,4-heptadienoate (R04089, EC 1.13.11.2). Catalysed by catechol 2,3-dioxygenase: QRY64_20280, QRY64_24695.

The pathway described above: Xylene degradation - Bacillus albus
KEGG pathway balu00622
Class: Metabolism > Xenobiotics biodegradation and metabolism
